Lipoprotein biosynthesis (diacylglyceryl transfer) in Mycolicibacterium madagascariense

Class: Protein modification. Proteins placed by automatic annotation (unreviewed entries).

Member: phosphatidylglycerol--prolipoprotein diacylglyceryl transferase (EC 2.5.1.145). Genes: lgt (MMAD_27120, A0A7I7XGT4)
  L-cysteinyl-[prolipoprotein] + a 1,2-diacyl-sn-glycero-3-phospho-(1'-sn-glycerol) = an S-1,2-diacyl-sn-glyceryl-L-cysteinyl-[prolipoprotein] + sn-glycerol 1-phosphate + H(+) [RHEA:56712]
